A KEGG organism pathway
Organism: Cedecea neteri SSMD04 (Prokaryotes > Bacteria > Enterobacteria > Cedecea)
Derived from the reference map by orthology, which does not show that the pathway is active here.

Reactions:
Cyclohexane-1-carboxylate => trans-4-Hydroxycyclohexanecarboxylate. Cyclohexane-1-carboxylate + 2 Reduced ferredoxin + Oxygen + 2 H+ <=> trans-4-Hydroxycyclohexanecarboxylate + 2 Oxidized ferredoxin + H2O (R13327, EC 1.14.15.40). Catalysed by 3-phenylpropionate/trans-cinnamate dioxygenase ferredoxin reductase component: JT31_15875; ferredoxin, 2Fe-2S: JT31_17740.
2-Hydroxymuconate <=> gamma-Oxalocrotonate (R03966, EC 5.3.2.6). Catalysed by 4-oxalocrotonate tautomerase: JT31_00975, JT31_22695.
3-Oxoadipyl-CoA => Succinyl-CoA + Acetyl-CoA. Succinyl-CoA + Acetyl-CoA <=> CoA + 3-Oxoadipyl-CoA (R00829, EC 2.3.1.16). Catalysed by acetyl-CoA acyltransferase: fadA (JT31_11425), fadI (JT31_19195).
3-Hydroxypimeloyl-CoA => 3-Oxopimeloyl-CoA. 3-Hydroxypimeloyl-CoA + NAD+ <=> 3-Oxopimeloyl-CoA + NADH + H+ (R05305, EC 1.1.1.35). Catalysed by 3-hydroxyacyl-CoA dehydrogenase / enoyl-CoA hydratase / 3-hydroxybutyryl-CoA epimerase: fadJ (JT31_19200); 3-hydroxyacyl-CoA dehydrogenase / enoyl-CoA hydratase / 3-hydroxybutyryl-CoA epimerase / enoyl-CoA isomerase: fadB (JT31_11420).
3-Oxopimeloyl-CoA => Glutaryl-CoA. 3-Oxopimeloyl-CoA + CoA <=> Glutaryl-CoA + Acetyl-CoA (R05586, EC 2.3.1.16). Catalysed by acetyl-CoA acyltransferase: fadA, fadI.
Crotonoyl-CoA => (S)-3-Hydroxybutanoyl-CoA. (S)-3-Hydroxybutanoyl-CoA <=> Crotonoyl-CoA + H2O (R03026, EC 4.2.1.17). Catalysed by enoyl-CoA hydratase: JT31_00490; 3-hydroxyacyl-CoA dehydrogenase / enoyl-CoA hydratase / 3-hydroxybutyryl-CoA epimerase: fadJ; 3-hydroxyacyl-CoA dehydrogenase / enoyl-CoA hydratase / 3-hydroxybutyryl-CoA epimerase / enoyl-CoA isomerase: fadB.
(S)-3-Hydroxybutanoyl-CoA => Acetoacetyl-CoA. (S)-3-Hydroxybutanoyl-CoA + NADP+ <=> Acetoacetyl-CoA + NADPH + H+ (R01976, EC 1.1.1.157). Catalysed by 3-hydroxybutyryl-CoA dehydrogenase: JT31_00500, JT31_20900, JT31_22410.
Acetoacetyl-CoA => Acetyl-CoA. 2 Acetyl-CoA <=> CoA + Acetoacetyl-CoA (R00238, EC 2.3.1.16). Catalysed by acetyl-CoA acyltransferase: fadA, fadI.

Name of this pathway: Benzoate degradation - Cedecea neteri SSMD04
KEGG pathway cnt00362
Class: Metabolism > Xenobiotics biodegradation and metabolism
